A6IEG9
Organism: Rattus norvegicus (translated from human by orthology)
Identifier: A6IEG9

Regulation collected from pathway and interaction resources:
A0A0G2JSI8 regulates transcription of A6IEG9 [HTRIdb; PMID 20610535]